Tricarboxylic acid cycle in Pachycephala philippinensis

Class: Carbohydrate metabolism. Proteins placed by automatic annotation (unreviewed entries).

Sub-pathway: (S)-malate from fumarate
Step 1 of 1: fumarate hydratase (EC 4.2.1.2). Genes: Fh (PACPHI_R00908, A0A7K9PK88)
  (S)-malate = fumarate + H2O [RHEA:12460]

Sub-pathway: isocitrate from oxaloacetate
Step 2 of 2: aconitate hydratase (EC 4.2.1.3). Genes: Aco2 (PACPHI_R06000, A0A7K9PIX5)
  citrate = D-threo-isocitrate [RHEA:10336]

Sub-pathway: succinate from succinyl-CoA (ligase route)
Step 1 of 1: succinate--CoA ligase (ADP-forming) (EC 6.2.1.5). Genes: Sucla2 (PACPHI_R12195, A0A7K9PQ89)
  succinate + ATP + CoA = succinyl-CoA + ADP + phosphate [RHEA:17661]
Step 1 of 1: succinate--CoA ligase (GDP-forming) (EC 6.2.1.4). Genes: Suclg2 (PACPHI_R11700, A0A7K9PIA8)
  GTP + succinate + CoA = succinyl-CoA + GDP + phosphate [RHEA:22120]
